N-Glycan biosynthesis - Amaranthus tricolor (tampala)
KEGG pathway atri00510
Organism: Amaranthus tricolor (tampala) (Eukaryotes > Plants > Eudicots > Amaranth family)
Genes are placed on KEGG's reference pathway by orthology. The organism may not use every step.
Class: Metabolism > Glycan biosynthesis and metabolism

N-glycan precursor biosynthesis (module M00055, complete in this genome):
1. Dolichyl phosphate => N-Acetyl-D-glucosaminyldiphosphodolichol. UDP-N-acetyl-alpha-D-glucosamine + Dolichyl phosphate <=> UMP + N-Acetyl-D-glucosaminyldiphosphodolichol (R05969, EC 2.7.8.15). Catalysed by UDP-N-acetylglucosamine--dolichyl-phosphate N-acetylglucosaminephosphotransferase: 130825164.
2. N-Acetyl-D-glucosaminyldiphosphodolichol => N,N'-Chitobiosyldiphosphodolichol. UDP-N-acetyl-D-glucosamine + N-Acetyl-D-glucosaminyldiphosphodolichol <=> UDP + N,N'-Chitobiosyldiphosphodolichol (R05970, EC 2.4.1.141). Catalysed by beta-1,4-N-acetylglucosaminyltransferase: 130818933; beta-1,4-N-acetylglucosaminyltransferase: 130823906.
3. N,N'-Chitobiosyldiphosphodolichol => (GlcNAc)2 (Man)1 (PP-Dol)1. GDP-D-mannose + N,N'-Chitobiosyldiphosphodolichol <=> GDP + G00003 (R05972, EC 2.4.1.142). Catalysed by beta-1,4-mannosyltransferase: 130806120.
4. (GlcNAc)2 (Man)1 (PP-Dol)1 => (GlcNAc)2 (Man)2 (PP-Dol)1. GDP-D-mannose + G00003 <=> GDP + G00004 (R05973, EC 2.4.1.132). Catalysed by alpha-1,3/alpha-1,6-mannosyltransferase: 130802775.
5. (GlcNAc)2 (Man)2 (PP-Dol)1 => (GlcNAc)2 (Man)3 (PP-Dol)1. GDP-D-mannose + G00004 <=> GDP + G00005 (R06238, EC 2.4.1.257). Catalysed by alpha-1,3/alpha-1,6-mannosyltransferase: 130802775.
6. (GlcNAc)2 (Man)3 (PP-Dol)1 => (GlcNAc)2 (Man)4 (PP-Dol)1. G00005 + GDP-D-mannose <=> G10526 + GDP (R06127, EC 2.4.1.131). Catalysed by alpha-1,2-mannosyltransferase: 130804631.
7. (GlcNAc)2 (Man)4 (PP-Dol)1 => (GlcNAc)2 (Man)5 (PP-Dol)1. G10526 + GDP-D-mannose <=> G00006 + GDP (R06128, EC 2.4.1.131). Catalysed by alpha-1,2-mannosyltransferase: 130804631.
8. (GlcNAc)2 (Man)5 (PP-Dol)1 => (GlcNAc)2 (Man)6 (PP-Dol)1. Dolichyl phosphate D-mannose + G00006 <=> Dolichyl phosphate + G10595 (R06258, EC 2.4.1.258). Catalysed by alpha-1,3-mannosyltransferase: 130802245.
9. (GlcNAc)2 (Man)6 (PP-Dol)1 => (GlcNAc)2 (Man)7 (PP-Dol)1. Dolichyl phosphate D-mannose + G10595 <=> Dolichyl phosphate + G10596 (R06259, EC 2.4.1.259). Catalysed by alpha-1,2-mannosyltransferase: 130807862.
10. (GlcNAc)2 (Man)7 (PP-Dol)1 => (GlcNAc)2 (Man)8 (PP-Dol)1. Dolichyl phosphate D-mannose + G10596 <=> Dolichyl phosphate + G10597 (R06260, EC 2.4.1.260). Catalysed by alpha-1,6-mannosyltransferase: 130810510.
11. (GlcNAc)2 (Man)8 (PP-Dol)1 => (GlcNAc)2 (Man)9 (PP-Dol)1. Dolichyl phosphate D-mannose + G10597 <=> Dolichyl phosphate + G00007 (R06261, EC 2.4.1.261). Catalysed by alpha-1,2-mannosyltransferase: 130807862.
12. From the substrate of step 1: Dolichyl phosphate => Dolichyl beta-D-glucosyl phosphate. UDP-glucose + Dolichyl phosphate <=> UDP + Dolichyl beta-D-glucosyl phosphate (R01005, EC 2.4.1.117). Catalysed by dolichyl-phosphate beta-glucosyltransferase: 130802936, 130803608.
13. Dolichyl beta-D-glucosyl phosphate + (GlcNAc)2 (Man)9 (PP-Dol)1 => (Glc)1 (GlcNAc)2 (Man)9 (PP-Dol)1. Dolichyl D-glucosyl phosphate + G00007 <=> Dolichyl phosphate + G10598 (R06262, EC 2.4.1.267). Catalysed by alpha-1,3-glucosyltransferase: 130802299.
14. (Glc)1 (GlcNAc)2 (Man)9 (PP-Dol)1 => (Glc)2 (GlcNAc)2 (Man)9 (PP-Dol)1. Dolichyl D-glucosyl phosphate + G10598 <=> Dolichyl phosphate + G10599 (R06263, EC 2.4.1.265). Catalysed by alpha-1,3-glucosyltransferase: 130810322.
15. (Glc)2 (GlcNAc)2 (Man)9 (PP-Dol)1 => (Glc)3 (GlcNAc)2 (Man)9 (PP-Dol)1. Dolichyl D-glucosyl phosphate + G10599 <=> Dolichyl phosphate + G00008 (R06264, EC 2.4.1.256). Catalysed by alpha-1,2-glucosyltransferase: 130826097.

N-glycan precursor trimming (module M00073, complete in this genome):
1. (Glc)3 (GlcNAc)2 (Man)9 (Asn)1 => (Glc)2 (GlcNAc)2 (Man)9 (Asn)1. H2O + G00009 <=> beta-D-Glucose + G00171 (R05979, EC 3.2.1.106). Catalysed by mannosyl-oligosaccharide glucosidase: 130821804.
2. (Glc)2 (GlcNAc)2 (Man)9 (Asn)1 => (Glc)1 (GlcNAc)2 (Man)9 (Asn)1. H2O + G00171 <=> D-Glucose + G00010 (R05980, EC 3.2.1.207). Catalysed by mannosyl-oligosaccharide alpha-1,3-glucosidase: 130828375.
3. (Glc)1 (GlcNAc)2 (Man)9 (Asn)1 => (GlcNAc)2 (Man)9 (Asn)1. H2O + G00010 <=> D-Glucose + G00011 (R05981, EC 3.2.1.207). Catalysed by mannosyl-oligosaccharide alpha-1,3-glucosidase: 130828375.
4. (GlcNAc)2 (Man)9 (Asn)1 => (GlcNAc)2 (Man)8 (Asn)1. H2O + G00011 <=> D-Mannose + G10694 (R06722, EC 3.2.1.209). Catalysed by endoplasmic reticulum Man9GlcNAc2 1,2-alpha-mannosidase: 130814479.
5. (GlcNAc)2 (Man)8 (Asn)1 => (GlcNAc)2 (Man)5 (Asn)1. G10694 + 3 H2O <=> G00012 + 3 D-Mannose (R12479, EC 3.2.1.113). Catalysed by mannosyl-oligosaccharide alpha-1,2-mannosidase: 130827870, 130813704.

Further reactions:
* (GlcNAc)3 (Man)5 (Asn)1 => (GlcNAc)3 (Man)3 (Asn)1. G00013 + 2 H2O <=> G00014 + 2 alpha-D-Mannose (R05984, EC 3.2.1.114). Catalysed by alpha-mannosidase II: 130802356.
* (GlcNAc)3 (Man)3 (Asn)1 => (GlcNAc)4 (Man)3 (Asn)1. UDP-N-acetyl-D-glucosamine + G00014 <=> UDP + G00015 (R05985, EC 2.4.1.143). Catalysed by alpha-1,6-mannosyl-glycoprotein beta-1,2-N-acetylglucosaminyltransferase: 130806057.
* (GlcNAc)4 (Man)3 (Asn)1 => (GlcNAc)5 (Man)3 (Asn)1. UDP-N-acetyl-D-glucosamine + G00015 <=> UDP + G00019 (R05986, EC 2.4.1.144). Catalysed by beta-1,4-mannosyl-glycoprotein beta-1,4-N-acetylglucosaminyltransferase: 130820956, 130821160, 130807883, 130828203.
* (Glc)3 (GlcNAc)2 (Man)9 (PP-Dol)1 + Protein asparagine => Dolichyl diphosphate + (Glc)3 (GlcNAc)2 (Man)9 (Asn)1. Protein asparagine + G00008 <=> Dolichyl diphosphate + G00009 (R05976, EC 2.4.99.18). Catalysed by dolichyl-diphosphooligosaccharide---protein glycosyltransferase: 130824373, 130814673; dolichyl-diphosphooligosaccharide---protein glycosyltransferase subunit 1 (ribophorin I): 130799011, 130802663; dolichyl-diphosphooligosaccharide---protein glycosyltransferase subunit 2 (ribophorin II): 130810293; dolichyl-diphosphooligosaccharide---protein glycosyltransferase subunit DAD1/OST2: 130800492; dolichyl-diphosphooligosaccharide---protein glycosyltransferase subunit DDOST/WBP1: 130807785, 130828584; dolichyl-diphosphooligosaccharide---protein glycosyltransferase subunit MAGT1/TUSC3: 130814643; oligosaccharyltransferase complex subunit OSTC: 130824449; transmembrane protein 258: 130815137.
* Dolichol => Dolichyl phosphate. CTP + Dolichol <=> CDP + Dolichyl phosphate (R01018, EC 2.7.1.108). Catalysed by dolichol kinase: 130807033.
* GDP-mannose + Dolichyl phosphate => Dolichyl phosphate D-mannose. GDP-mannose + Dolichyl phosphate <=> GDP + Dolichyl phosphate D-mannose (R01009, EC 2.4.1.83). Catalysed by dolichol-phosphate mannosyltransferase: 130817799; dolichol phosphate-mannose biosynthesis regulatory protein: 130801690; dolichol-phosphate mannosyltransferase subunit 3: 130813060.
* (GlcNAc)2 (Man)5 (Asn)1 => (GlcNAc)3 (Man)5 (Asn)1. UDP-N-acetyl-D-glucosamine + G00012 <=> UDP + G00013 (R05983, EC 2.4.1.101). Catalysed by alpha-1,3-mannosyl-glycoprotein beta-1,2-N-acetylglucosaminyltransferase: 130805837.
* Dolichyl diphosphate => Dolichyl phosphate. Dolichyl diphosphate + H2O <=> Dolichyl phosphate + Orthophosphate (R01004, EC 3.6.1.43). Catalysed by dolichyldiphosphatase: 130803529.
* Polyprenol => Dolichol. Dolichol + NADP+ <=> Polyprenol + NADPH + H+ (R12299, EC 1.3.1.94). Catalysed by 3-oxo-5-alpha-steroid 4-dehydrogenase 3 / polyprenol reductase: 130824409.
* ditrans,polycis-Polyprenal => Dolichal. Dolichal + NADP+ <=> ditrans,polycis-Polyprenal + NADPH + H+ (R13444, EC 1.3.1.94). Catalysed by 3-oxo-5-alpha-steroid 4-dehydrogenase 3 / polyprenol reductase: 130824409.

Interactions and regulation (reference wiring, genes placed by orthology):
* Key: -> activation, -| inhibition, => induced expression, =| repressed expression, --- binding, -+- dissociation, ..> indirect effect, -/- lost interaction, ... state change.
* 130814479 [MAN1B] is linked to 130827870 [MAN1A_C]/130813704 [MAN1A_C] (relation type not given)
* 130827870 [MAN1A_C]/130813704 [MAN1A_C] is linked to 130805837 [MGAT1] (relation type not given)

Modules complete in this genome:
* N-glycan precursor biosynthesis (M00055)
* N-glycosylation by oligosaccharyltransferase (M00072)
* N-glycan precursor trimming (M00073)
